CDP-diacylglycerol biosynthesis in Krasilnikovia cinnamomea

Class: Phospholipid metabolism. Proteins placed by automatic annotation (unreviewed entries).

Sub-pathway: CDP-diacylglycerol from sn-glycerol 3-phosphate
Step 3 of 3: phosphatidate cytidylyltransferase (EC 2.7.7.41). Genes: EV385_1486 (A0A4Q7ZHN3)
  a 1,2-diacyl-sn-glycero-3-phosphate + CTP + H(+) = a CDP-1,2-diacyl-sn-glycerol + diphosphate [RHEA:16229]
